Biotin metabolism - Citromicrobium sp. JL477
KEGG pathway cij00780
Organism: Citromicrobium sp. JL477 (Prokaryotes > Bacteria > Alphaproteobacteria > Citromicrobium)
Genes are placed on KEGG's reference pathway by orthology. The organism may not use every step.
Only part of this genome's gene assignments is listed here.
Class: Metabolism > Metabolism of cofactors and vitamins

[Biotin biosynthesis, pimeloyl-ACP/CoA => biotin (module M00123, partly present)]
1) Pimeloyl-[acyl-carrier protein] => 8-Amino-7-oxononanoate. Pimeloyl-[acyl-carrier protein] + L-Alanine <=> 8-Amino-7-oxononanoate + Acyl-carrier protein + CO2 (R10124, EC 2.3.1.47). Catalysed by 8-amino-7-oxononanoate synthase: WG74_02060.
2) New starting compound: Pimeloyl-CoA => 8-Amino-7-oxononanoate. Pimeloyl-CoA + L-Alanine <=> 8-Amino-7-oxononanoate + CoA + CO2 (R03210, EC 2.3.1.47). Catalysed by 8-amino-7-oxononanoate synthase: WG74_02060.
3) 8-Amino-7-oxononanoate => 7,8-Diaminononanoate. Reaction R03231.
4) 7,8-Diaminononanoate => Dethiobiotin. Reaction R03182.
5) Dethiobiotin => Biotin. Dethiobiotin + Sulfur donor + 2 S-Adenosyl-L-methionine + 2 e- + 2 H+ <=> Biotin + 2 L-Methionine + 2 5'-Deoxyadenosine (R01078, EC 2.8.1.6). Catalysed by biotin synthase: WG74_11490.

[Further reactions]
Enoylglutaryl-[acp] methyl ester => Glutaryl-[acp] methyl ester. Enoylglutaryl-[acp] methyl ester + NADPH + H+ <=> Glutaryl-[acp] methyl ester + NADP+ (R10118, EC 1.3.1.10). Catalysed by enoyl-[acyl-carrier protein] reductase I: WG74_02985.
Enoylpimeloyl-[acp] methyl ester => Pimeloyl-[acyl-carrier protein] methyl ester. Enoylpimeloyl-[acp] methyl ester + NADPH + H+ <=> Pimeloyl-[acyl-carrier protein] methyl ester + NADP+ (R10122, EC 1.3.1.10). Catalysed by enoyl-[acyl-carrier protein] reductase I: WG74_02985.
